A KEGG organism pathway
Organism: Pseudomonas phoenicis 1P02AnB
Projected from a reference pathway through KEGG orthologs, so not all of it need apply to this organism.
Only part of this genome's gene assignments is listed here.

Reactions
* Ubiquinone + NADH + H+ => Ubiquinol + NAD+. Ubiquinone + NADH + H+ + 4 H+ <=> Ubiquinol + NAD+ + 4 H+ (R11945, EC 7.1.1.2). Catalysed by NADH-quinone oxidoreductase subunit F: nuoF (AA0Z93_21035); NADH-quinone oxidoreductase subunit H: nuoH (AA0Z93_21045); NADH-quinone oxidoreductase subunit I: nuoI (AA0Z93_21050); NADH-quinone oxidoreductase subunit J: nuoJ (AA0Z93_21055); NADH-quinone oxidoreductase subunit L: nuoL (AA0Z93_21065); NADH-quinone oxidoreductase subunit M: nuoM (AA0Z93_21070); NADH-quinone oxidoreductase subunit N: nuoN (AA0Z93_21075).

Other genes on the map
* ccoO (AA0Z93_21390): cytochrome c oxidase cbb3-type subunit II [K00405]
* ccoO (AA0Z93_21410): cytochrome c oxidase cbb3-type subunit II [K00405]
* ccoP (AA0Z93_21400): cytochrome c oxidase cbb3-type subunit III [K00406]
* ppk1 (AA0Z93_06865): polyphosphate kinase [K00937; EC 2.7.4.1]
* atpE (AA0Z93_07700): F-type H+-transporting ATPase subunit c [K02110]
* atpA (AA0Z93_07685): F-type H+/Na+-transporting ATPase subunit alpha [K02111; EC 7.1.2.2, 7.2.2.1]
* cyoE (AA0Z93_03535): heme o synthase [K02257; EC 2.5.1.141]
* cyoB (AA0Z93_03550): cytochrome o ubiquinol oxidase subunit I [K02298; EC 7.1.1.3]
* ppk2 (AA0Z93_05800): polyphosphate kinase [K22468; EC 2.7.4.34]

This pathway is Oxidative phosphorylation - Pseudomonas phoenicis 1P02AnB.
KEGG pathway pphz00190
Class: Metabolism > Energy metabolism

Modules complete in this genome
* Cytochrome c oxidase, cbb3-type (M00156)
* NADH:quinone oxidoreductase, prokaryotes (M00144)
* F-type ATPase, prokaryotes and chloroplasts (M00157)
